Arginine and proline metabolism in Luteibacter rhizovicinus DSM 16549
Subsystem of EMBL GEMs Luteibacter rhizovicinus DSM 16549, a genome-scale metabolic model of Luteibacter rhizovicinus DSM 16549. It holds 28 reactions and 21 genes.
The model file names no subsystems; reactions are grouped by the subsystem or pathway that their identifiers have in BiGG, VMH, KEGG or MetaCyc, so a group may be only a fragment of its pathway.

- S-Adenosyl-L-methionine + H+ → S-Adenosylmethioninamine + CO2 in the cytosol. Adenosylmethionine decarboxylase (EC 4.1.1.50), encoded by WP_036109987.1.
- S-Adenosylmethioninamine + Putrescine → 5-Methylthioadenosine + H+ + Spermidine in the cytosol. Spermidine synthase (EC 2.5.1.16), encoded by WP_046969424.1.
- 5-Methylthioadenosine + Phosphate → Adenine + 5-Methylthio-5-deoxy-D-ribose 1-phosphate in the cytosol. 5  methylthioadenosine phosphorylase (EC 2.4.2.28), encoded by WP_046966802.1.
- 5-Methylthio-5-deoxy-D-ribose 1-phosphate ⇌ 5-Methylthio-5-deoxy-D-ribulose 1-phosphate in the cytosol. 5-methylthioribose-1-phosphate isomerase (EC 5.3.1.23), encoded by WP_084822534.1.
- 5-Methylthio-5-deoxy-D-ribulose 1-phosphate → H2O + 2,3-diketo-5-methylthio-1-phosphopentane in the cytosol. 5-Methylthio-5-deoxy-D-ribulose 1-phosphate dehydratase (EC 4.2.1.109), encoded by WP_046969702.1.
- 3 H2O + 2,3-diketo-5-methylthio-1-phosphopentane → Formate + 6 H+ + Phosphate + 2-keto-4-methylthiobutyrate in the cytosol. 2 3 diketo 5 methylthio 1 phosphopentane degradation reaction, no gene assigned.
- L-Glutamate + 2-keto-4-methylthiobutyrate → 2-Oxoglutarate + L-Methionine in the cytosol. 2-keto-4-methylthiobutyrate transamination (EC 2.6.1.5, 2.6.1.57), encoded by WP_046966513.1.
- 4-Aminobutanoate + 2-Oxoglutarate → L-Glutamate + Succinic semialdehyde in the cytosol. 4-aminobutyrate transaminase (EC 2.6.1.19), encoded by WP_046965981.1 or WP_046969537.1.
- N2-Acetyl-L-ornithine + 2-Oxoglutarate ⇌ N-Acetyl-L-glutamate 5-semialdehyde + L-Glutamate in the cytosol. Acetylornithine transaminase (EC 2.6.1.11), encoded by WP_046969536.1.
- ATP + L-Glutamate → ADP + L-Glutamate 5-phosphate in the cytosol. Glutamate 5-kinase (EC 2.7.2.11), no gene assigned.
- L-Glutamate 5-phosphate + H+ + NADPH → L-Glutamate 5-semialdehyde + NADP+ + Phosphate in the cytosol. Glutamate-5-semialdehyde dehydrogenase (EC 1.2.1.41), encoded by WP_046967417.1.
- L-Glutamate 5-semialdehyde → 1-Pyrroline-5-carboxylate + H+ + H2O in the cytosol. L-glutamate 5-semialdehyde dehydratase (spontaneous), spontaneous (no gene).
- 1-Pyrroline-5-carboxylate + 2 H2O + NAD+ → L-Glutamate + H+ + NADH in the cytosol. 1-pyrroline-5-carboxylate dehydrogenase (EC 1.5.1.12), encoded by WP_046967997.1.
- 1-Pyrroline-5-carboxylate + 2 H+ + NADPH → NADP+ + L-Proline in the cytosol. Pyrroline-5-carboxylate reductase (EC 1.5.1.2), encoded by WP_046968455.1.
- FAD + L-Proline → 1-Pyrroline-5-carboxylate + FADH2 + H+ in the cytosol. Proline dehydrogenase (EC 1.5.99.8), encoded by WP_046967997.1.
- H2O + NAD+ + Succinic semialdehyde → 2 H+ + NADH + Succinate in the cytosol. Succinate-semialdehyde dehydrogenase (NAD) (EC 1.2.1.24), encoded by WP_046965905.1 or WP_078023106.1.
- H2O + NADP+ + Succinic semialdehyde → 2 H+ + NADPH + Succinate in the cytosol. Succinate-semialdehyde dehydrogenase (NADP) (EC 1.2.1.79), encoded by WP_046965905.1.
- 2-Oxoglutarate + Putrescine → 4-Aminobutanal + L-Glutamate in the cytosol. Putrescine Transaminase (EC 2.6.1.82), encoded by WP_046968500.1.
- 2-Oxoglutarate + N2-Succinyl-L-ornithine → L-Glutamate + N2-Succinyl-L-glutamate 5-semialdehyde in the cytosol. Succinylornithine transaminase (EC 2.6.1.81), encoded by WP_046969536.1.
- H2O + NAD+ + N2-Succinyl-L-glutamate 5-semialdehyde → 2 H+ + NADH + N2-Succinyl-L-glutamate in the cytosol. Succinylglutamic semialdehyde dehydrogenase (EC 1.2.1.71), no gene assigned.
- H2O + N2-Succinyl-L-glutamate → L-Glutamate + Succinate in the cytosol. Succinylglutamate desuccinylase (EC 3.5.1.96), no gene assigned.
- H2O + L-Prolinylglycine → Glycine + L-Proline in the cytosol. Aminopeptidase (pro-gly), encoded by WP_046965957.1 or WP_046967907.1 or WP_046968279.1.
- L-Arginine + H+ → Agmatine + CO2 in the cytosol. Arginine decarboxylase (EC 4.1.1.19), encoded by WP_046969425.1.
- L-Arginine + H+ → Agmatine + CO2 in the periplasm. Arginine decarboxylase (EC 4.1.1.19), encoded by WP_046969425.1.
- L-Arginine + Succinyl-CoA → CoA + H+ + N2-Succinyl-L-arginine in the cytosol. Arginine succinyltransferase (EC 2.3.1.109), no gene assigned.
- 2 H+ + 2 H2O + N2-Succinyl-L-arginine → CO2 + 2 Ammonium + N2-Succinyl-L-ornithine in the cytosol. Succinylarginine dihydrolase (EC 3.5.3.23), encoded by WP_046969536.1.
- 2 ATP + L-Glutamine + H2O + Bicarbonate → 2 ADP + Carbamoyl phosphate + L-Glutamate + 2 H+ + Phosphate in the cytosol. Carbamoyl-phosphate synthase (glutamine-hydrolysing) (EC 6.3.5.5), encoded by WP_046966307.1 or WP_046966308.1 or (WP_046966307.1 and WP_046966308.1).
- Carbamoyl phosphate + Ornithine ⇌ L-Citrulline + H+ + Phosphate in the cytosol. Ornithine carbamoyltransferase (EC 2.1.3.3), no gene assigned.

Genes: WP_046965981.1, WP_046969537.1, WP_046969536.1, WP_036109987.1, WP_046965957.1, WP_046967907.1, WP_046968279.1, WP_046969425.1, WP_046966307.1, WP_046966308.1, WP_046967417.1, WP_046969702.1, WP_046966802.1, WP_084822534.1, WP_046967997.1, WP_046968455.1, WP_046968500.1, WP_046969424.1, WP_046965905.1, WP_078023106.1, WP_046966513.1